Transport, Outer Membrane in Ruegeria marina CGMCC 1 9108
Subsystem of EMBL GEMs Ruegeria marina CGMCC 1 9108, a genome-scale metabolic model of Ruegeria marina CGMCC 1 9108. It holds 22 reactions and 5 genes.
The model file names no subsystems; reactions are grouped by the subsystem or pathway that their identifiers have in BiGG, VMH, KEGG or MetaCyc, so a group may be only a fragment of its pathway.

1. 3,4DHBZt2
   3,4-Dihydroxybenzoate [extracellular space] <-> 3,4-Dihydroxybenzoate [periplasm]

2. 3-methylbutanoic acid transport via diffusion (extracellular to periplasm)
   3-Methylbutanoic acid [extracellular space] <-> 3-Methylbutanoic acid [periplasm]
   Genes: WP_093032764.1 or WP_093036494.1

3. 3OXOADPt LPAREN ex RPAREN
   3-Oxoadipate [extracellular space] <-> 3-Oxoadipate [periplasm]

4. 4-hydroxybenzaldehyde transport via diffusion (extracellular to periplasm)
   4-Hydroxybenzaldehyde [extracellular space] <-> 4-Hydroxybenzaldehyde [periplasm]
   Genes: WP_093032764.1 or WP_093036494.1

5. 4-Hydroxybenzoate transport (extracellular)
   4-Hydroxybenzoate [extracellular space] <-> 4-Hydroxybenzoate [periplasm]
   Genes: WP_093032764.1 or WP_093036494.1

6. Adenosine transport via diffusion (extracellular to periplasm)
   Adenosine [extracellular space] <-> Adenosine [periplasm]

7. Arsenate transporter (extracellular to periplasm)
   Arsenate [extracellular space] <-> Arsenate [periplasm]
   Genes: WP_093032764.1 or WP_093036494.1

8. Butanol transport via diffusion (extracellular to periplasm)
   Butanol [extracellular space] <-> Butanol [periplasm]
   Genes: WP_093032764.1 or WP_093036494.1

9. Benzoate transport via diffusion (extracellular to periplasm)
   Benzoate [extracellular space] <-> Benzoate [periplasm]
   Genes: WP_093032764.1 or WP_093036494.1

10. Cromate transport via diffusion (extracellular to periplasm)
   Chromate [extracellular space] <-> Chromate [periplasm]
   Genes: WP_093032764.1 or WP_093036494.1

11. Fe-enterobactin transport via ton system (extracellular)
   Fe-enterobactin [extracellular space] + H+ [periplasm] -> H+ [cytosol] + Fe-enterobactin [periplasm]

12. Ferulate transport via diffusion  extracellular to periplasm
   Ferulate [extracellular space] <-> Ferulate [periplasm]

13. Guanine transport via diffusion (extracellular to periplasm)
   Guanine [extracellular space] <-> Guanine [periplasm]
   Genes: WP_093032764.1 or WP_093036494.1

14. 4-hydroxyphenylacetate transport via diffusion (extracellular to periplasm)
   4-Hydroxyphenylacetate [extracellular space] <-> 4-Hydroxyphenylacetate [periplasm]

15. KDO(2)-lipid IV A transport via vector (periplasm to extracellular)
   KDO(2)-lipid IV(A) [periplasm] -> KDO(2)-lipid IV(A) [extracellular space]

16. Oxalate:Formate antiporter (extracellular to periplasm)
   Oxalate [extracellular space] <-> Oxalate [periplasm]
   Genes: WP_093032764.1 or WP_093036494.1

17. Salmochelin S4 Fe III transport via ton system extracellular
   H+ [periplasm] + Salmochelin-S4-Fe-III [extracellular space] -> H+ [cytosol] + Salmochelin-S4-Fe-III [periplasm]

18. Toluene  outer membrane porin transport
   Toluene [extracellular space] <-> Toluene [periplasm]
   Genes: WP_093032764.1 or WP_093036494.1

19. Novobiocin transport via diffusion (extracellular to periplasm)
   Novobiocin [extracellular space] <-> Novobiocin [periplasm]
   Genes: none (spontaneous)

20. Novobiocin transport via TolC system
   H+ [periplasm] + Novobiocin [periplasm] -> H+ [cytosol] + Novobiocin [extracellular space]
   Genes: WP_093029263.1 and WP_093029265.1 and WP_093030059.1

21. Rifampin transport via diffusion (extracellular to periplasm)
   Rifampin [extracellular space] <-> Rifampin [periplasm]
   Genes: none (spontaneous)

22. Rifampin transport via TolC system
   H+ [periplasm] + Rifampin [periplasm] -> H+ [cytosol] + Rifampin [extracellular space]
   Genes: WP_093029263.1 and WP_093029265.1 and WP_093030059.1